MapMan bin: Protein biosynthesis > cytosolic ribosome > large subunit (LSU) > LSU proteome component > RPL12 component
Species: Galdieria sulphuraria
Database: MapMan bin assignment (Mercator4 X4, Ensembl Plants 39)
Identifier: 17.1.1.1.12
Parent bin: Protein biosynthesis > cytosolic ribosome > large subunit (LSU) > LSU proteome component

Genes assigned to this bin (1):
- Gasu_37110 (60S ribosomal protein L12e)
